Organism: Kineococcus rhizosphaerae. Proteins placed by automatic annotation (unreviewed entries).

Sub-pathway: L-glutamate from L-proline
Step 1 of 2: proline dehydrogenase (EC 1.5.5.2). Genes: CLV37_113108 (A0A2T0QYN6)
  L-proline + a quinone = (S)-1-pyrroline-5-carboxylate + a quinol + H(+) [RHEA:23784]
Step 2 of 2: L-glutamate gamma-semialdehyde dehydrogenase (EC 1.2.1.88). Genes: CLV37_113109 (A0A2T0QYR0)
  L-glutamate 5-semialdehyde + NAD(+) + H2O = L-glutamate + NADH + 2 H(+) [RHEA:30235]

Pathway: L-proline degradation into L-glutamate (amino-acid degradation) in Kineococcus rhizosphaerae.
